A KEGG organism pathway
Organism: Erigeron canadensis (horseweed) (Eukaryotes > Plants > Eudicots > Daisy family)
Projected from a reference pathway through KEGG orthologs, so not all of it need apply to this organism.

Genes
122579757: casein kinase II subunit beta-1-like [K03115]
122580850: putative casein kinase II subunit beta-4 [K03115]
122597952: casein kinase II subunit beta-3-like [K03115]
122602344: casein kinase II subunit beta-1-like [K03115]
122602964: casein kinase II subunit alpha-2 [K03097; EC 2.7.11.1]
122602972: casein kinase II subunit alpha-like [K03097; EC 2.7.11.1]
122587381: nucleolar protein 6 [K14544]
122600220: uncharacterized protein LOC122600220 isoform X1 [K14545]
122600594: WD repeat-containing protein 43 [K14546]
122607284: WD repeat-containing protein 43 [K14546]
122607285: WD repeat-containing protein PCN-like [K14548]
122607688: WD repeat-containing protein PCN-like [K14548]
122581999: protein SLOW WALKER 1 [K14549]
122602816: uncharacterized protein At3g06530 isoform X1 [K14550]
122600570: WD repeat-containing protein 75 [K14552]
122607095: U3 small nucleolar RNA-associated protein 18 homolog [K14553]
122581828: U3 small nucleolar RNA-associated protein 21 homolog [K14554]
122593101: transducin beta-like protein 3 [K14555]
122585122: WD repeat-containing protein 3 [K14556]
122592656: U3 small nucleolar RNA-associated protein 6 homolog [K14557]
122607196: LOW QUALITY PROTEIN: periodic tryptophan protein 2-like [K14558]
122587206: U3 small nucleolar ribonucleoprotein protein MPP10 [K14559]
122579497: U3 small nucleolar ribonucleoprotein protein IMP3-like [K14560]
122584206: U3 small nucleolar ribonucleoprotein protein IMP3-like [K14560]
122610989: U3 small nucleolar ribonucleoprotein protein IMP4 [K14561]
122589346: rRNA 2'-O-methyltransferase fibrillarin 1-like [K14563; EC 2.1.1.-]
122579283: nucleolar protein 56-like [K14564]
122588691: nucleolar protein 56-like [K14564]
122593105: probable nucleolar protein 5-2 [K14565]
122596467: NHP2-like protein 1 [K12845]
122600311: NHP2-like protein 1 isoform X1 [K12845]
122587099: H/ACA ribonucleoprotein complex subunit 4-like isoform X1 [K11131; EC 5.4.99.-]
122603693: H/ACA ribonucleoprotein complex subunit 4-like [K11131; EC 5.4.99.-]
122589230: H/ACA ribonucleoprotein complex subunit 2-like protein [K11129]
122608123: H/ACA ribonucleoprotein complex subunit 2-like protein [K11129]
122583348: H/ACA ribonucleoprotein complex subunit 1-like protein 2 [K11128]
122608133: H/ACA ribonucleoprotein complex subunit 3-like protein [K11130]
122608162: H/ACA ribonucleoprotein complex subunit 3-like protein isoform X1 [K11130]
122596780: rRNA-processing protein FCF1 homolog [K14566]
122582355: U3 small nucleolar RNA-associated protein 14 [K14567]
122578685: ribosomal RNA small subunit methyltransferase nep-1 [K14568; EC 2.1.1.260]
122592323: ribosome biogenesis protein BMS1 homolog [K14569]
122591706: RNA cytidine acetyltransferase 1-like [K14521; EC 2.3.1.-]
122604034: RNA cytidine acetyltransferase 2-like [K14521; EC 2.3.1.-]
122587032: probable RNA 3'-terminal phosphate cyclase-like protein [K11108]
122582435: ribonucleases P/MRP protein subunit POP1 [K01164; EC 3.1.26.5]
122603143: ribonuclease P protein subunit p29 [K03538; EC 3.1.26.5]
122606836: probable ribonuclease P/MRP protein subunit POP5 [K03537; EC 3.1.26.5]
122582211: protein GAMETOPHYTE DEFECTIVE 1 isoform X1 [K03539; EC 3.1.26.5]
122578621: small RNA degrading nuclease 1 [K14570; EC 3.1.-.-]
122588982: small RNA degrading nuclease 5 [K14570; EC 3.1.-.-]
122581342: oligoribonuclease-like isoform X1 [K13288; EC 3.1.-.-]
122607745: oligoribonuclease-like isoform X1 [K13288; EC 3.1.-.-]
122611171: 5'-3' exoribonuclease 3 isoform X1 [K12619; EC 3.1.13.-]
122578172: nucleolar GTP-binding protein 1-like [K06943]
122595875: GTP-binding protein 4 [K06943]
122600015: nuclear/nucleolar GTPase 2 [K14537]
122581519: guanine nucleotide-binding protein-like NSN1 [K14538]
122592897: guanine nucleotide-binding protein-like NSN1 [K14538]
122600088: cell division control protein 48 homolog C-like [K14571]
122588374: midasin-like [K14572]
122594138: RNA-binding protein 28 [K14573]
122600921: RNA-binding NOB1-like protein [K11883]
122580405: GTP-binding nuclear protein Ran1A [K07936]
122580415: GTP-binding nuclear protein Ran1A [K07936]
122599496: GTP-binding nuclear protein Ran1A-like [K07936]
122599555: GTP-binding nuclear protein Ran1A-like [K07936]
122587016: protein EXPORTIN 1A [K14290]
122598831: protein EXPORTIN 1A-like [K14290]
122586059: 60S ribosomal export protein NMD3-like [K07562]
122587002: 60S ribosomal export protein NMD3-like [K07562]
122600145: 60S ribosomal export protein NMD3-like [K07562]
122578179: eukaryotic translation initiation factor 6-2-like [K03264]
122595649: eukaryotic translation initiation factor 6-2 [K03264]
122606849: ribosome maturation protein SBDS [K14574]
122585691: elongation factor-like GTPase 1 [K14536; EC 3.6.5.-]
122604399: GTPase LSG1-2 [K14539; EC 3.6.1.-]
122580310: adenylate kinase isoenzyme 6 homolog [K18532; EC 2.7.4.3]
122607925: serine/threonine-protein kinase RIO1-like [K07178; EC 2.7.11.1]
122581915: serine/threonine-protein kinase rio2 [K07179; EC 2.7.11.1]
122584534: 18S ribosomal RNA [K01979]
122584535: 18S ribosomal RNA [K01979]
122584536: 18S ribosomal RNA [K01979]
122584546: 18S ribosomal RNA [K01979]
122584574: 18S ribosomal RNA [K01979]
122584575: 18S ribosomal RNA [K01979]
122584576: 18S ribosomal RNA [K01979]
122584584: 18S ribosomal RNA [K01979]
122586189: 18S ribosomal RNA [K01979]
122584533: 5.8S ribosomal RNA [K01986]
122584542: 5.8S ribosomal RNA [K01986]
122584543: 5.8S ribosomal RNA [K01986]
122584544: 5.8S ribosomal RNA [K01986]
122584573: 5.8S ribosomal RNA [K01986]
122584581: 5.8S ribosomal RNA [K01986]
122584582: 5.8S ribosomal RNA [K01986]
122584583: 5.8S ribosomal RNA [K01986]
122586200: 5.8S ribosomal RNA [K01986]
122584537: 28S ribosomal RNA [K01982]
122584538: 28S ribosomal RNA [K01982]
122584539: 28S ribosomal RNA [K01982]
122584540: 28S ribosomal RNA [K01982]
122584541: 28S ribosomal RNA [K01982]
122584577: 28S ribosomal RNA [K01982]
122584578: 28S ribosomal RNA [K01982]
122584580: 28S ribosomal RNA [K01982]
122584044: 5S ribosomal RNA [K01981]
122584052: 5S ribosomal RNA [K01981]
122584061: 5S ribosomal RNA [K01981]
122584072: 5S ribosomal RNA [K01981]
122584084: 5S ribosomal RNA [K01981]
122584095: 5S ribosomal RNA [K01981]
122584096: 5S ribosomal RNA [K01981]
122584097: 5S ribosomal RNA [K01981]
122584098: 5S ribosomal RNA [K01981]
122584099: 5S ribosomal RNA [K01981]
122584100: 5S ribosomal RNA [K01981]
122584101: 5S ribosomal RNA [K01981]
122584102: 5S ribosomal RNA [K01981]
122584103: 5S ribosomal RNA [K01981]
122584104: 5S ribosomal RNA [K01981]
122584105: 5S ribosomal RNA [K01981]
122584106: 5S ribosomal RNA [K01981]
122584107: 5S ribosomal RNA [K01981]
122584109: 5S ribosomal RNA [K01981]
122584110: 5S ribosomal RNA [K01981]
122584111: 5S ribosomal RNA [K01981]
122584112: 5S ribosomal RNA [K01981]
122584113: 5S ribosomal RNA [K01981]
122584114: 5S ribosomal RNA [K01981]
122584115: 5S ribosomal RNA [K01981]
122584116: 5S ribosomal RNA [K01981]
122584117: 5S ribosomal RNA [K01981]
122584118: 5S ribosomal RNA [K01981]
122584119: 5S ribosomal RNA [K01981]
122584120: 5S ribosomal RNA [K01981]
122584121: 5S ribosomal RNA [K01981]
122584122: 5S ribosomal RNA [K01981]
122584123: 5S ribosomal RNA [K01981]
122584125: 5S ribosomal RNA [K01981]
122584126: 5S ribosomal RNA [K01981]
122584127: 5S ribosomal RNA [K01981]
122584128: 5S ribosomal RNA [K01981]
122584129: 5S ribosomal RNA [K01981]
122584130: 5S ribosomal RNA [K01981]
122584136: 5S ribosomal RNA [K01981]
122584485: 5S ribosomal RNA [K01981]
122584486: 5S ribosomal RNA [K01981]
122584487: 5S ribosomal RNA [K01981]
122584488: 5S ribosomal RNA [K01981]
122584489: 5S ribosomal RNA [K01981]
122584490: 5S ribosomal RNA [K01981]
122584491: 5S ribosomal RNA [K01981]
122584492: 5S ribosomal RNA [K01981]
122584493: 5S ribosomal RNA [K01981]
122584494: 5S ribosomal RNA [K01981]
122584495: 5S ribosomal RNA [K01981]
122584496: 5S ribosomal RNA [K01981]
122584498: 5S ribosomal RNA [K01981]
122584499: 5S ribosomal RNA [K01981]
122584500: 5S ribosomal RNA [K01981]
122584501: 5S ribosomal RNA [K01981]
122584502: 5S ribosomal RNA [K01981]
122584503: 5S ribosomal RNA [K01981]
122584504: 5S ribosomal RNA [K01981]
122584505: 5S ribosomal RNA [K01981]
122584506: 5S ribosomal RNA [K01981]
122584507: 5S ribosomal RNA [K01981]
122584508: 5S ribosomal RNA [K01981]
122584509: 5S ribosomal RNA [K01981]
122584510: 5S ribosomal RNA [K01981]
122584511: 5S ribosomal RNA [K01981]
122584512: 5S ribosomal RNA [K01981]
122584514: 5S ribosomal RNA [K01981]
122584515: 5S ribosomal RNA [K01981]
122584516: 5S ribosomal RNA [K01981]
122584517: 5S ribosomal RNA [K01981]
122584518: 5S ribosomal RNA [K01981]
122584519: 5S ribosomal RNA [K01981]
122584520: 5S ribosomal RNA [K01981]
122584521: 5S ribosomal RNA [K01981]
122584522: 5S ribosomal RNA [K01981]
122584523: 5S ribosomal RNA [K01981]
122584524: 5S ribosomal RNA [K01981]
122584525: 5S ribosomal RNA [K01981]
122584526: 5S ribosomal RNA [K01981]
122584528: 5S ribosomal RNA [K01981]
122584530: 5S ribosomal RNA [K01981]
122606343: 5S ribosomal RNA [K01981]
122584086: small nucleolar RNA U3 [K14483]
122584087: small nucleolar RNA U3 [K14483]
122584088: small nucleolar RNA U3 [K14483]
122584089: small nucleolar RNA U3 [K14483]
122584090: small nucleolar RNA U3 [K14483]
122584091: small nucleolar RNA U3 [K14483]
122586187: small nucleolar RNA U3 [K14483]
122590369: small nucleolar RNA U3 [K14483]
122590371: small nucleolar RNA U3 [K14483]
122594699: small nucleolar RNA U3 [K14483]
122594701: small nucleolar RNA U3 [K14483]
122598731: small nucleolar RNA U3 [K14483]
122598732: small nucleolar RNA U3 [K14483]
122602465: small nucleolar RNA U3 [K14483]
122602466: small nucleolar RNA U3 [K14483]
122602467: small nucleolar RNA U3 [K14483]
122606380: small nucleolar RNA U3 [K14483]
122606382: small nucleolar RNA U3 [K14483]
122606383: small nucleolar RNA U3 [K14483]
122606384: small nucleolar RNA U3 [K14483]
122606385: small nucleolar RNA U3 [K14483]
122609607: small nucleolar RNA U3 [K14483]
122609608: small nucleolar RNA U3 [K14483]
122609609: small nucleolar RNA U3 [K14483]

Name of this pathway: Ribosome biogenesis in eukaryotes - Erigeron canadensis (horseweed)
KEGG pathway ecad03008
Class: Genetic Information Processing > Translation
